Oxylipin biosynthesis in Citrus sinensis

Class: Lipid metabolism. Proteins placed by automatic annotation (unreviewed entries).

Other members. Genes: CISIN_1g002644mg (A0A067EMT7), CISIN_1g002706mg (A0A067EN43), CISIN_1g002649mg (A0A067ERJ6), CISIN_1g002839mg (A0A067EYK0), CISIN_1g003050mg (A0A067F4Y9), CISIN_1g002617mg (A0A067FBX6), CISIN_1g002670mg (A0A067FC49), CISIN_1g0431471mg (A0A067FC61), CISIN_1g002672mg (A0A067FFK4), CISIN_1g002776mg (A0A067G4T2), CISIN_1g002417mg (A0A067GTG2)
